N-acetylmuramate degradation in Pediococcus acidilactici DSM 20284

Class: Amino-sugar metabolism. Proteins placed by automatic annotation (unreviewed entries).

Member: N-acetylmuramic acid 6-phosphate etherase (EC 4.2.1.126). Genes: murQ (HMPREF0623_1438, E0NHB5)
  N-acetyl-D-muramate 6-phosphate + H2O = N-acetyl-D-glucosamine 6-phosphate + (R)-lactate [RHEA:26410]
